Organism: Boudabousia tangfeifanii VUL4 3, genome GCF_001856685.1 (Actinomycetota); 3 of 12 orthologous groups of one pathway present.

- CpaF, Flp/Tad pilus assembly ATPase CpaF/TadA (COG4962): BK816_RS00625 (WP_071163446.1, 540 aa), BK816_RS02605 (WP_071163792.1, 408 aa)
- TadB, Flp/Tad pilus assembly platform protein TadB (COG4965): BK816_RS02610 (WP_071163793.1, 280 aa)
- TadC, Flp/Tad pilus assembly platform protein TadC (COG2064): BK816_RS02615 (WP_071163794.1, 305 aa)
Not found in this genome: CpaA (COG4960), CpaB (COG3745), CpaC (COG4964), CpaE (COG4963), Flp (COG3847), RcpB (COG6008), TadD (COG5010), TadE (COG4961), TadF (COG6007)

Pathway or system: Flp/Tad pili.
